Pentose phosphate pathway in Acetobacter indonesiensis 5H 1
Subsystem of EMBL GEMs Acetobacter indonesiensis 5H 1, a genome-scale metabolic model of Acetobacter indonesiensis 5H 1. It holds 8 reactions and 9 genes.
The model file names no subsystems; reactions are grouped by the subsystem or pathway that their identifiers have in BiGG, VMH, KEGG or MetaCyc, so a group may be only a fragment of its pathway.

1. Beta-D-Glucose-6-phosphate NADP+ 1-oxoreductase (G6PBDH), EC 1.1.1.49
   NADP+ + Beta D glucose 6 phosphate => 6-phospho-D-glucono-1,5-lactone + H+ + NADPH  (cytosol)
   Genes: zwf [WP_048845152_1]

2. Glucose 6-phosphate dehydrogenase (G6PDH2r), EC 1.1.1.49
   D-Glucose 6-phosphate + NADP+ <=> 6-phospho-D-glucono-1,5-lactone + H+ + NADPH  (cytosol)
   Genes: zwf [WP_048845152_1] or WP_084593650.1

3. 6-phosphogluconolactonase (PGL), EC 3.1.1.31
   6-phospho-D-glucono-1,5-lactone + H2O => 6-Phospho-D-gluconate + H+  (cytosol)
   Genes: pgl [WP_048844616_1] or AIN02nite_RS03270 [WP_048846712_1]

4. Phosphogluconate dehydrogenase (GND), EC 1.1.1.44
   6-Phospho-D-gluconate + NADP+ => CO2 + NADPH + D-Ribulose 5-phosphate  (cytosol)
   Genes: gnd [WP_048844619_1]

5. Ribulose 5-phosphate 3-epimerase (RPE), EC 5.1.3.1
   D-Ribulose 5-phosphate <=> D-Xylulose 5-phosphate  (cytosol)
   Genes: rpe [WP_048845355_1]

6. Transketolase (TKT1), EC 2.2.1.1
   Alpha-D-Ribose 5-phosphate + D-Xylulose 5-phosphate <=> Glyceraldehyde 3-phosphate + Sedoheptulose 7-phosphate  (cytosol)
   Genes: tkt [WP_048844621_1] or AIN02nite_RS06155 [WP_048847635_1]

7. Transaldolase (TALA), EC 2.2.1.2
   Glyceraldehyde 3-phosphate + Sedoheptulose 7-phosphate <=> D-Erythrose 4-phosphate + D-Fructose 6-phosphate  (cytosol)
   Genes: AIN02nite_RS00315 [WP_048844620_1]

8. Transketolase (TKT2), EC 2.2.1.1
   D-Erythrose 4-phosphate + D-Xylulose 5-phosphate <=> D-Fructose 6-phosphate + Glyceraldehyde 3-phosphate  (cytosol)
   Genes: tkt [WP_048844621_1] or AIN02nite_RS06155 [WP_048847635_1]

Genes: zwf, WP_084593650.1, gnd, pgl, AIN02nite_RS03270, rpe, AIN02nite_RS00315, tkt, AIN02nite_RS06155